Tetrahydrofolate biosynthesis in Brugia pahangi

Class: Cofactor biosynthesis. Proteins placed by automatic annotation (unreviewed entries).

Sub-pathway: 5,6,7,8-tetrahydrofolate from 7,8-dihydrofolate
Step 1 of 1: dihydrofolate reductase (EC 1.5.1.3). Genes: BPAG_LOCUS2306 (A0A0N4T2B0)
  (6S)-5,6,7,8-tetrahydrofolate + NADP(+) = 7,8-dihydrofolate + NADPH + H(+) [RHEA:15009]
